Galactose metabolism in Candidatus Nitrospira nitrificans

Class: Carbohydrate metabolism. Proteins placed by automatic annotation (unreviewed entries).

Member: UDP-glucose 4-epimerase (EC 5.1.3.2). Genes: galE (COMA2_120140, A0A0S4L8Y6)
  UDP-alpha-D-glucose = UDP-alpha-D-galactose [RHEA:22168]
Other members. Genes: galT (COMA2_10423, A0A0S4LA99)
